MapMan bin: RNA processing > RNA modification > pseudouridylation
Species: Ceratophyllum demersum
Database: MapMan bin assignment (PLAZA 5.0)
Identifier: 16.5.3
Parent bin: RNA processing > RNA modification
Child terms with annotated genes: RNA processing > RNA modification > pseudouridylation > tRNA pseudouridine synthase (TruA) (6); RNA processing > RNA modification > pseudouridylation > tRNA pseudouridine synthase (TruB) (1); RNA processing > RNA modification > pseudouridylation > tRNA pseudouridine synthase (TruD) (1); RNA processing > RNA modification > pseudouridylation > dual-specificity tRNA/rRNA pseudouridine synthase (RluA) (7); RNA processing > RNA modification > pseudouridylation > tRNA pseudouridine synthase (Pus10) (1)

RNA processing > RNA modification > pseudouridylation > tRNA pseudouridine synthase (TruA) (6):
CDE06G1209 CDE09G0968 CDE05G1402 CDE02G0983 CDE06G1859 CDE05G1304

RNA processing > RNA modification > pseudouridylation > tRNA pseudouridine synthase (TruB) (1):
- CDE09G1408

RNA processing > RNA modification > pseudouridylation > tRNA pseudouridine synthase (TruD) (1):
CDE05G3473

RNA processing > RNA modification > pseudouridylation > dual-specificity tRNA/rRNA pseudouridine synthase (RluA) (7):
- CDE09G0668
- CDE01G0410
- CDE09G0276
- CDE02G1158
- CDE02G4520
- CDE09G1017
- CDE02G2299

RNA processing > RNA modification > pseudouridylation > tRNA pseudouridine synthase (Pus10) (1):
- CDE02G0067
